# C5-Branched dibasic acid metabolism - Mycteria americana (wood stork)
KEGG pathway mame00660
Organism: Mycteria americana (wood stork) (Eukaryotes > Animals > Birds > other Neoaves)
Projected from a reference pathway through KEGG orthologs, so not all of it need apply to this organism.
Only part of this genome's gene assignments is listed here.
Class: Metabolism > Carbohydrate metabolism

[Reactions]
  cis-Aconitate => Itaconate. cis-Aconitate <=> Itaconate + CO2 (R02243, EC 4.1.1.6). Catalysed by aconitate decarboxylase: ACOD1 (142404975), 142415252.
  (3S)-Citramalyl-CoA <=> Pyruvate. (3S)-Citramalyl-CoA <=> Acetyl-CoA + Pyruvate (R00237, EC 4.1.3.25). Catalysed by (S)-citramalyl-CoA lyase: CLYBL (142407249).
